Methionine biosynthesis in Aureispira CCB-E

Genome GCF_031326345.1 (Bacteroidota); 6 of 10 orthologous groups present.

- ThrA, Homoserine dehydrogenase (COG0460; EC 1.1.1.3): QP953_RS01565 (WP_309553742.1, 414 aa)
- MetC, Cystathionine gamma-synthase (COG0626; EC 2.5.1.48): QP953_RS03730 (WP_309554011.1, 379 aa), QP953_RS13430 (WP_052598333.1, 388 aa), QP953_RS16515 (WP_052592150.1, 615 aa), QP953_RS25760 (WP_309553358.1, 536 aa)
- MET2, Homoserine O-acetyltransferase (COG2021; EC 2.3.1.31): QP953_RS25765 (WP_309553359.1, 346 aa)
- MetH1, Methionine synthase I (cobalamin-dependent), methyltransferase domain (COG0646; EC 2.1.1.13): QP953_RS27480 (WP_052593609.1, 1239 aa)
- MetH2, Methionine synthase I, cobalamin-binding domain (COG1410; EC 2.1.1.13): QP953_RS27480 (WP_052593609.1, 1239 aa)
- MetK, S-adenosylmethionine synthetase (COG0192; EC 2.5.1.6): QP953_RS21055 (WP_309552872.1, 415 aa)
Not found in this genome: MetA (COG1897), MET17 (COG2873), MetE (COG0620), MetK2 (COG1812)
